# Phenylalanine metabolism - Shewanella avicenniae
KEGG pathway savi00360
Organism: Shewanella avicenniae (Prokaryotes > Bacteria > other Gammaproteobacteria > Shewanella)
The steps and any description are KEGG's general ones. This genome's genes are matched to them by orthology.
Only part of this genome's gene assignments is listed here.
Class: Metabolism > Amino acid metabolism

## Reactions
  Phenylpyruvate <=> L-Phenylalanine. L-Phenylalanine + 2-Oxoglutarate <=> Phenylpyruvate + L-Glutamate (R00694, EC 2.6.1.1, 2.6.1.57, 2.6.1.9). Catalysed by aspartate aminotransferase: JYB87_08490; histidinol-phosphate aminotransferase: JYB87_04885, JYB87_10185; aromatic-amino-acid transaminase: JYB87_08800.
  Phenylethyl alcohol <=> Phenylacetaldehyde. Phenylethyl alcohol + NAD+ <=> Phenylacetaldehyde + NADH + H+ (R02611, EC 1.1.1.90). Catalysed by aryl-alcohol dehydrogenase: JYB87_15975.
